Carbohydrate-Binding Module family CBM65

CAZy family.
Activities in Family: CBM65A and CBM65B, derived from Eubacterium cellulosolvens endoglucanase EcCel5A, bind to a range of β-glucans but, uniquely, display significant preference for xyloglucan
Note: Created after Yoda et al. (2005) AEM 71:5787-5793 [PMID - 16204489]; Luís et al., J Biol Chem. (2013) 288:4799-4809 [PMID - 23229556].